Protoporphyrin-IX biosynthesis in Amycolatopsis balhimycina DSM 5908

Class: Porphyrin-containing compound metabolism. Proteins placed by automatic annotation (unreviewed entries).

Sub-pathway: 5-aminolevulinate from L-glutamyl-tRNA(Glu)
Step 1 of 2: glutamyl-tRNA reductase (EC 1.2.1.70). Genes: hemA (DMA12_01930, A0A428X3X0)
  (S)-4-amino-5-oxopentanoate + tRNA(Glu) + NADP(+) = L-glutamyl-tRNA(Glu) + NADPH + H(+) [RHEA:12344]
Step 2 of 2: glutamate-1-semialdehyde 2,1-aminomutase (EC 5.4.3.8). Genes: hemL (DMA12_01990, A0A428X3Y1)
  (S)-4-amino-5-oxopentanoate = 5-aminolevulinate [RHEA:14265]

Sub-pathway: coproporphyrinogen-III from 5-aminolevulinate
Step 1 of 4: porphobilinogen synthase (EC 4.2.1.24). Genes: DMA12_01945 (A0A428X3Z5)
  2 5-aminolevulinate = porphobilinogen + 2 H2O + H(+) [RHEA:24064]
Step 4 of 4: uroporphyrinogen decarboxylase (EC 4.1.1.37). Genes: hemE (DMA12_40085, A0A428W0F6)
  uroporphyrinogen III + 4 H(+) = coproporphyrinogen III + 4 CO2 [RHEA:19865]
